# Folate biosynthesis - Capsicum annuum (peppers)
KEGG pathway cann00790
Organism: Capsicum annuum (peppers) (Eukaryotes > Plants > Eudicots > Nightshade family)
Projected from a reference pathway through KEGG orthologs, so not all of it need apply to this organism.
Class: Metabolism > Metabolism of cofactors and vitamins

Tetrahydrofolate biosynthesis, GTP => THF (module M00126, complete in this genome)
1) GTP => Formamidopyrimidine nucleoside triphosphate. GTP + H2O <=> Formamidopyrimidine nucleoside triphosphate (R00428, EC 3.5.4.16). Catalysed by GTP cyclohydrolase IA: 107875356.
2) Formamidopyrimidine nucleoside triphosphate => 2,5-Diaminopyrimidine nucleoside triphosphate. Formamidopyrimidine nucleoside triphosphate + H2O <=> 2,5-Diaminopyrimidine nucleoside triphosphate + Formate (R05046, EC 3.5.4.16). Catalysed by GTP cyclohydrolase IA: 107875356.
3) 2,5-Diaminopyrimidine nucleoside triphosphate <=> 2,5-Diamino-6-(5'-triphosphoryl-3',4'-trihydroxy-2'-oxopentyl)-amino-4-oxopyrimidine (R05048, EC 3.5.4.16). Catalysed by GTP cyclohydrolase IA: 107875356.
4) 2,5-Diamino-6-(5'-triphosphoryl-3',4'-trihydroxy-2'-oxopentyl)-amino-4-oxopyrimidine => 7,8-Dihydroneopterin 3'-triphosphate. 7,8-Dihydroneopterin 3'-triphosphate + H2O <=> 2,5-Diamino-6-(5'-triphosphoryl-3',4'-trihydroxy-2'-oxopentyl)-amino-4-oxopyrimidine (R04639, EC 3.5.4.16). Catalysed by GTP cyclohydrolase IA: 107875356.
5) 7,8-Dihydroneopterin 3'-triphosphate => Dihydroneopterin phosphate. Reaction R04638. No gene is listed for this step.
6) Dihydroneopterin phosphate => 7,8-Dihydroneopterin. Reaction R04621. No gene is listed for this step.
* Alternative to steps 5-6: 7,8-Dihydroneopterin 3'-triphosphate => 7,8-Dihydroneopterin. 7,8-Dihydroneopterin 3'-triphosphate + 3 H2O <=> 7,8-Dihydroneopterin + 3 Orthophosphate (R04620, EC 3.1.3.1). Catalysed by alkaline phosphatase D: 107866738.
7) 7,8-Dihydroneopterin => 6-(Hydroxymethyl)-7,8-dihydropterin. 7,8-Dihydroneopterin <=> Glycolaldehyde + 6-(Hydroxymethyl)-7,8-dihydropterin (R03504, EC 4.1.2.25). Catalysed by 7,8-dihydroneopterin aldolase/epimerase/oxygenase: 107869989, 107843858.
8) 6-(Hydroxymethyl)-7,8-dihydropterin => 6-Hydroxymethyl-7,8-dihydropterin diphosphate. ATP + 6-(Hydroxymethyl)-7,8-dihydropterin <=> AMP + 6-Hydroxymethyl-7,8-dihydropterin diphosphate (R03503, EC 2.7.6.3). Catalysed by 2-amino-4-hydroxy-6-hydroxymethyldihydropteridine diphosphokinase / dihydropteroate synthase: 107847437.
9) From the product of step 7: 6-(Hydroxymethyl)-7,8-dihydropterin => Dihydropteroate. 6-(Hydroxymethyl)-7,8-dihydropterin + 4-Aminobenzoate <=> Dihydropteroate + H2O (R03066, EC 2.5.1.15). Catalysed by 2-amino-4-hydroxy-6-hydroxymethyldihydropteridine diphosphokinase / dihydropteroate synthase: 107847437.
10) From the product of step 8: 6-Hydroxymethyl-7,8-dihydropterin diphosphate => Dihydropteroate. 6-Hydroxymethyl-7,8-dihydropterin diphosphate + 4-Aminobenzoate <=> Diphosphate + Dihydropteroate (R03067, EC 2.5.1.15). Catalysed by 2-amino-4-hydroxy-6-hydroxymethyldihydropteridine diphosphokinase / dihydropteroate synthase: 107847437.
11) Dihydropteroate => Dihydrofolate. ATP + Dihydropteroate + L-Glutamate <=> ADP + Orthophosphate + Dihydrofolate (R02237, EC 6.3.2.12, 6.3.2.17). Catalysed by folylpolyglutamate synthase: 107854219, 107870005; dihydrofolate synthase: 107875563, 124894944.
12) Dihydrofolate <=> Tetrahydrofolate. Tetrahydrofolate + NAD+ <=> Dihydrofolate + NADH + H+ (R00936, EC 1.5.1.3). Catalysed by dihydrofolate reductase / thymidylate synthase: 107840424. Alternatively: Tetrahydrofolate + NADP+ <=> Dihydrofolate + NADPH + H+ (R00939, EC 1.5.1.3). Catalysed by dihydrofolate reductase / thymidylate synthase: 107840424.

Molybdenum cofactor biosynthesis, GTP => molybdenum cofactor (module M00880, complete in this genome)
1) GTP => (8S)-3',8-Cyclo-7,8-dihydroguanosine 5'-triphosphate. GTP + S-Adenosyl-L-methionine + Reduced acceptor <=> (8S)-3',8-Cyclo-7,8-dihydroguanosine 5'-triphosphate + 5'-Deoxyadenosine + L-Methionine + Acceptor (R09394, EC 4.1.99.22). Catalysed by GTP 3',8-cyclase: 107843139.
2) (8S)-3',8-Cyclo-7,8-dihydroguanosine 5'-triphosphate => Precursor Z. (8S)-3',8-Cyclo-7,8-dihydroguanosine 5'-triphosphate + H2O <=> Precursor Z + Diphosphate (R11372, EC 4.6.1.17). Catalysed by cyclic pyranopterin monophosphate synthase: 107852897, 107877393.
3) Precursor Z => Molybdopterin. Precursor Z + 2 Thiocarboxy-[sulfur-carrier protein] <=> Molybdopterin + 2 Sulfur-carrier protein (R09395, EC 2.8.1.12). Catalysed by molybdopterin synthase catalytic subunit: 107875723.
4) Molybdopterin => Adenylated molybdopterin. ATP + Molybdopterin <=> Diphosphate + Adenylated molybdopterin (R09726, EC 2.7.7.75). Catalysed by gephyrin: 107875849, 124890281.
5) Adenylated molybdopterin => Molybdoenzyme molybdenum cofactor. Adenylated molybdopterin + Molybdate <=> Molybdoenzyme molybdenum cofactor + AMP + H2O (R09735, EC 2.10.1.1). Catalysed by gephyrin: 107875849, 124890281.

Further reactions
* GTP => 2,5-Diamino-6-(5-phospho-D-ribosylamino)pyrimidin-4(3H)-one. GTP + 4 H2O <=> Formate + 2,5-Diamino-6-(5-phospho-D-ribosylamino)pyrimidin-4(3H)-one + 2 Orthophosphate (R00425, EC 3.5.4.25). Catalysed by 3,4-dihydroxy 2-butanone 4-phosphate synthase / GTP cyclohydrolase II: 107840068, 107848460, 107851380.
* 7,8-Dihydroneopterin => 7,8-Dihydroxanthopterin. 7,8-Dihydroneopterin + Oxygen <=> 7,8-Dihydroxanthopterin + Formate + Glycolaldehyde (R11037, EC 1.13.11.81). Catalysed by 7,8-dihydroneopterin aldolase/epimerase/oxygenase: 107869989, 107843858.
* 7,8-Dihydroneopterin <=> 7,8-Dihydromonapterin (R11073, EC 5.1.99.8). Catalysed by 7,8-dihydroneopterin aldolase/epimerase/oxygenase: 107869989, 107843858.
* Dihydrofolate <=> Folate. Dihydrofolate + NAD+ <=> Folate + NADH + H+ (R02235, EC 1.5.1.3). Catalysed by dihydrofolate reductase / thymidylate synthase: 107840424.
* Folate => Tetrahydrofolate. Tetrahydrofolate + 2 NAD+ <=> Folate + 2 NADH + 2 H+ (R00937, EC 1.5.1.3). Catalysed by dihydrofolate reductase / thymidylate synthase: 107840424.
* Tetrahydrofolate <=> THF-L-glutamate. ATP + Tetrahydrofolate + L-Glutamate <=> ADP + Orthophosphate + THF-L-glutamate (R00942, EC 6.3.2.17). Catalysed by folylpolyglutamate synthase: 107854219, 107870005.
* Folate => Tetrahydrofolate. Tetrahydrofolate + 2 NADP+ <=> Folate + 2 NADPH + 2 H+ (R00940, EC 1.5.1.3). Catalysed by dihydrofolate reductase / thymidylate synthase: 107840424.
* Dihydrofolate <=> Folate. Dihydrofolate + NADP+ <=> Folate + NADPH + H+ (R02236, EC 1.5.1.3). Catalysed by dihydrofolate reductase / thymidylate synthase: 107840424.
* 6-Pyruvoyltetrahydropterin => 6-Lactoyl-5,6,7,8-tetrahydropterin. 6-Lactoyl-5,6,7,8-tetrahydropterin + NADP+ <=> 6-Pyruvoyltetrahydropterin + NADPH + H+ (R04285, EC 1.1.1.184). Catalysed by carbonyl reductase 1: 107866302, 107865865, 107875989.
* 4a-Hydroxytetrahydrobiopterin => Dihydrobiopterin. 4a-Hydroxytetrahydrobiopterin <=> Dihydrobiopterin + H2O (R04734, EC 4.2.1.96). Catalysed by 4a-hydroxytetrahydrobiopterin dehydratase: 107873095, 107842594, 124890713.
* Sepiapterin => 7,8-Dihydrobiopterin. 7,8-Dihydrobiopterin + NADP+ <=> Sepiapterin + NADPH + H+ (R02975, EC 1.1.1.184). Catalysed by carbonyl reductase 1: 107866302, 107865865, 107875989.
* Molybdoenzyme molybdenum cofactor => Thio-molybdenum cofactor. Molybdoenzyme molybdenum cofactor + L-Cysteine + Reduced acceptor + H+ <=> Thio-molybdenum cofactor + L-Alanine + H2O + Acceptor (R11583, EC 2.8.1.9). Catalysed by molybdenum cofactor sulfurtransferase: 107878893.
* Chorismate => 4-Amino-4-deoxychorismate. Chorismate + L-Glutamine <=> 4-Amino-4-deoxychorismate + L-Glutamate (R01716, EC 2.6.1.85). Catalysed by para-aminobenzoate synthetase: 107850488.
* 4-Amino-4-deoxychorismate => 4-Aminobenzoate. 4-Amino-4-deoxychorismate <=> 4-Aminobenzoate + Pyruvate (R05553, EC 4.1.3.38). Catalysed by 4-amino-4-deoxychorismate lyase: 107878634, 107847269.
* THF-polyglutamate <=> THF-polyglutamate. ATP + THF-polyglutamate(n) + L-Glutamate <=> ADP + Orthophosphate + THF-polyglutamate(n+1) (R04241, EC 6.3.2.17). Catalysed by folylpolyglutamate synthase: 107854219, 107870005.
* THF-polyglutamate => Tetrahydrofolate. THF-polyglutamate + (n-1) H2O <=> Tetrahydrofolate + (n-1) L-Glutamate (R04242, EC 3.4.19.9). Catalysed by gamma-glutamyl hydrolase: 107878577, 107845624.

Modules complete in this genome
* Tetrahydrofolate biosynthesis, GTP => THF (M00126)
* Molybdenum cofactor biosynthesis, GTP => molybdenum cofactor (M00880)
